One subsystem of AGORA2 Enterococcus faecalis ERR1204025, a genome-scale metabolic model of Enterococcus faecalis ERR1204025, version 2.01: 7 reactions and 5 genes.

1. Citrate Lyase, EC 4.1.3.6
   Citrate → Acetate + Oxaloacetate  (cytosol)
   Genes: ERR1204025.contigs.RAST.CDS.2556 or ERR1204025.contigs.RAST.CDS.2555 or ERR1204025.contigs.RAST.CDS.2557

2. Malate Dehydrogenase, EC 1.1.1.299, 1.1.1.37
   L-malate + Nicotinamide adenine dinucleotide ⇌ proton + Nicotinamide adenine dinucleotide - reduced + Oxaloacetate  (cytosol)
   Genes: ERR1204025.contigs.RAST.CDS.1184

3. fumarate reductase, EC 1.3.99.1
   Fumarate + Menaquinol 8 → Menaquinone 8 + Succinate  (cytosol)
   Genes: ERR1204025.contigs.RAST.CDS.2388 and unknown genes

4. succinate dehydrogenase, EC 1.3.5.2
   Flavin adenine dinucleotide oxidized + Succinate ⇌ Flavin adenine dinucleotide reduced + Fumarate  (cytosol)
   Genes: ERR1204025.contigs.RAST.CDS.2388

5. fumarate reductase, EC 1.3.99.1
   2-Demethylmenaquinol 8 + Fumarate → 2-Demethylmenaquinone 8 + Succinate  (cytosol)
   Genes: unknown genes and ERR1204025.contigs.RAST.CDS.2388 and unknown genes

6. succinate dehydrogenase (irreversible), EC 1.3.5.2
   Ubiquinone-8 + Succinate → Fumarate + Ubiquinol-8  (cytosol)
   Genes: unknown genes and ERR1204025.contigs.RAST.CDS.2388

7. fumarate reductase, EC 1.3.99.1
   Fumarate + Ubiquinol-8 → Ubiquinone-8 + Succinate  (cytosol)

Genes: ERR1204025.contigs.RAST.CDS.2556, ERR1204025.contigs.RAST.CDS.2555, ERR1204025.contigs.RAST.CDS.2557, ERR1204025.contigs.RAST.CDS.2388, ERR1204025.contigs.RAST.CDS.1184

Subsystem: Citric acid cycle